Pathway: Xylene degradation - Halocatena salina
KEGG pathway haad00622
Organism: Halocatena salina (Prokaryotes > Archaea > Methanobacteriota > Halocatena)
Derived from the reference map by orthology, which does not show that the pathway is active here.
Class: Metabolism > Xenobiotics biodegradation and metabolism

## Reactions
4-Methylbenzyl alcohol => p-Tolualdehyde. 4-Methylbenzyl alcohol + NAD+ <=> p-Tolualdehyde + NADH + H+ (R05282, EC 1.1.1.90). Catalysed by aryl-alcohol dehydrogenase: MW046_13645.
2-Methylbenzyl alcohol => 2-Methylbenzaldehyde. 2-Methylbenzyl alcohol + NAD+ <=> 2-Methylbenzaldehyde + NADH + H+ (R05348, EC 1.1.1.90). Catalysed by aryl-alcohol dehydrogenase: MW046_13645.
3-Methylbenzyl alcohol => 3-Methylbenzaldehyde. 3-Methylbenzyl alcohol + NAD+ <=> 3-Methylbenzaldehyde + NADH + H+ (R05347, EC 1.1.1.90). Catalysed by aryl-alcohol dehydrogenase: MW046_13645.
4-Methylcatechol => 2-Hydroxy-5-methyl-cis,cis-muconic semialdehyde. 4-Methylcatechol + Oxygen <=> 2-Hydroxy-5-methyl-cis,cis-muconic semialdehyde (R05295, EC 1.13.11.2). Catalysed by catechol 2,3-dioxygenase: MW046_04055.
2,3-Dihydroxytoluene => 2-Hydroxy-6-keto-2,4-heptadienoate. 2,3-Dihydroxytoluene + Oxygen <=> 2-Hydroxy-6-keto-2,4-heptadienoate (R04089, EC 1.13.11.2). Catalysed by catechol 2,3-dioxygenase: MW046_04055.
